UMP biosynthesis via de novo pathway in Martinezella lusitana

Class: Pyrimidine metabolism. Proteins placed by automatic annotation (unreviewed entries).

Sub-pathway: (S)-dihydroorotate from bicarbonate
Step 1 of 3: carbamoyl-phosphate synthase (glutamine-hydrolyzing) (EC 6.3.5.5); glutaminase (EC 3.5.1.2). Genes: carA (GA0061101_14428, A0A1C3XI73), carA (GR212_17515, A0A6L9U7P2), carA (GGD46_001627, A0A7X0INQ4)
  hydrogencarbonate + L-glutamine + 2 ATP + H2O = carbamoyl phosphate + L-glutamate + 2 ADP + phosphate + 2 H(+) [RHEA:18633]
  L-glutamine + H2O = L-glutamate + NH4(+) [RHEA:15889]
Step 1 of 3: carbamoyl-phosphate synthase (glutamine-hydrolyzing) (EC 6.3.5.5); carbamoyl-phosphate synthase (ammonia) (EC 6.3.4.16). Genes: carB (GA0061101_1222, A0A1C3X1A9), carB (GR212_17560, A0A6L9UA59), carB (GGD46_001616, A0A7X0INQ1)
  hydrogencarbonate + L-glutamine + 2 ATP + H2O = carbamoyl phosphate + L-glutamate + 2 ADP + phosphate + 2 H(+) [RHEA:18633]
  hydrogencarbonate + NH4(+) + 2 ATP = carbamoyl phosphate + 2 ADP + phosphate + 2 H(+) [RHEA:18029]
Step 2 of 3: aspartate carbamoyltransferase (EC 2.1.3.2). Genes: pyrB (GA0061101_12946, A0A1C3X9W4), pyrB (GR212_08785, A0A6L9U557), pyrB (GGD46_000708, A0A7X0IM09)
  carbamoyl phosphate + L-aspartate = N-carbamoyl-L-aspartate + phosphate + H(+) [RHEA:20013]
Step 3 of 3: dihydroorotase (EC 3.5.2.3). Genes: pyrC (GA0061101_10856, A0A1C3W2X4), pyrC (GR212_02185, A0A6L9TXS9), pyrC (GGD46_003844, A0A7X0MDE7)
  (S)-dihydroorotate + H2O = N-carbamoyl-L-aspartate + H(+) [RHEA:24296]

Sub-pathway: orotate from (S)-dihydroorotate (quinone route)
Step 1 of 1: dihydroorotate dehydrogenase (quinone) (EC 1.3.5.2). Genes: pyrD (GA0061101_113101, A0A1C3WM01), pyrD (GR212_01905, A0A6L9U116), pyrD (GGD46_005273, A0A7X0IWJ0)
  (S)-dihydroorotate + a quinone = orotate + a quinol [RHEA:30187]

Sub-pathway: UMP from orotate
Step 1 of 2: orotate phosphoribosyltransferase (EC 2.4.2.10). Genes: pyrE (GA0061101_101169, A0A1C3TY16), pyrE (GA0061101_10851, A0A1C3W2L2), pyrE (GA0061101_14211, A0A1C3XI96), pyrE (GR212_02160, A0A6L9U2A4), pyrE (GGD46_003849, A0A7X0ITH8)
  orotidine 5'-phosphate + diphosphate = orotate + 5-phospho-alpha-D-ribose 1-diphosphate [RHEA:10380]
Step 2 of 2: orotidine-5'-phosphate decarboxylase (EC 4.1.1.23). Genes: pyrF (GA0061101_108201, A0A1C3W556), GA0061101_14232 (A0A1C3XIF0), pyrF (GR212_02945, A0A6L9TY97), pyrF (GGD46_003687, A0A7X0IUQ7)
  orotidine 5'-phosphate + H(+) = UMP + CO2 [RHEA:11596]

Not placed at a step:
Member. Genes: pyrD (GA0061101_14214, A0A1C3XHG5)
  (S)-dihydroorotate + A = orotate + AH2 [RHEA:18073]
